# Protein biosynthesis > mRNA quality control > NMD Nonsense-Mediated Decay > effector protein (UPF1)

Organism: Lupinus albus
Source: MapMan bin assignment (PLAZA 5.0)

Genes assigned to this bin (3):
- Lalb_Chr05g0214101
- Lalb_Chr09g0323981
- Lalb_Chr16g0379271

Identifier: 17.3.2.3
Parent bin: Protein biosynthesis > mRNA quality control > NMD Nonsense-Mediated Decay
